Organism: Guptibacillus hwajinpoensis. Proteins placed by automatic annotation (unreviewed entries).

Sub-pathway: phenylpyruvate from prephenate
Step 1 of 1: prephenate dehydratase (EC 4.2.1.51). Genes: pheA (AB986_16925, A0A0J6CMT1)
  prephenate + H(+) = 3-phenylpyruvate + CO2 + H2O [RHEA:21648]

Pathway: L-phenylalanine biosynthesis (amino-acid biosynthesis) in Guptibacillus hwajinpoensis.
